Organism: Triticum turgidum
Source: MapMan bin assignment (PLAZA 5.0)

Genes assigned to this bin (13):
TRITD6Bv1G228100, TRITD5Av1G160330, TRITD3Av1G282020, TRITD5Av1G192640, TRITD4Bv1G183570, TRITD4Av1G068760, TRITD3Bv1G277420, TRITD5Bv1G152290, TRITD3Bv1G192840, TRITD6Av1G226480, TRITD3Av1G210050, TRITD5Bv1G184880, TRITD4Bv1G107260

MapMan bin: Solute transport > carrier-mediated transport > BART superfamily > AEC family > auxin transporter (PILS)
Identifier: 24.2.5.2.2
Parent bin: Solute transport > carrier-mediated transport > BART superfamily > AEC family
